RNA processing > organelle machinery > RNA modification > C-to-U RNA editing > PPR-type RNA editing factor activities > RNA editing factor (AEF1)
Lupinus albus, MapMan bin assignment (PLAZA 5.0)

Identifier: 16.11.3.3.4.43
Parent bin: RNA processing > organelle machinery > RNA modification > C-to-U RNA editing > PPR-type RNA editing factor activities

Genes assigned to this bin (1):
- Lalb_Chr04g0247031
